Lipid metabolism > lipid degradation > phospholipase activities > phospholipase D activities > phospholipase D (PLD-delta)
Carica papaya, MapMan bin assignment (PLAZA 5.0)

Identifier: 5.7.2.4.3
Parent bin: Lipid metabolism > lipid degradation > phospholipase activities > phospholipase D activities

Genes assigned to this bin (1):
- Cpa.g.sc26.257
